# Fatty acid degradation - Fusarium musae
KEGG pathway fmu00071
Organism: Fusarium musae (Eukaryotes > Fungi > Ascomycetes > Sordariomycetes)
Projected from a reference pathway through KEGG orthologs, so not all of it need apply to this organism.
Class: Metabolism > Lipid metabolism

beta-Oxidation (module M00087, complete in this genome)
(1) Palmitoyl-CoA => trans-Hexadec-2-enoyl-CoA. Palmitoyl-CoA + FAD <=> trans-Hexadec-2-enoyl-CoA + FADH2 (R01279, EC 1.3.3.6, 1.3.8.7). Catalysed by acyl-CoA oxidase: J7337_007312; acyl-CoA dehydrogenase: J7337_001979, J7337_006843, J7337_010042.
(2) trans-Hexadec-2-enoyl-CoA <=> (S)-3-Hydroxyhexadecanoyl-CoA. (S)-3-Hydroxyhexadecanoyl-CoA <=> trans-Hexadec-2-enoyl-CoA + H2O (R04738, EC 4.2.1.17). Catalysed by enoyl-CoA hydratase: J7337_002472, J7337_003171, J7337_007463, J7337_012822.
(3) (S)-3-Hydroxyhexadecanoyl-CoA <=> 3-Oxopalmitoyl-CoA. (S)-3-Hydroxyhexadecanoyl-CoA + NAD+ <=> 3-Oxopalmitoyl-CoA + NADH + H+ (R04737, EC 1.1.1.35). Catalysed by 3-hydroxyacyl-CoA dehydrogenase: J7337_010559.
(4) 3-Oxopalmitoyl-CoA <=> Tetradecanoyl-CoA + Acetyl-CoA. Tetradecanoyl-CoA + Acetyl-CoA <=> CoA + 3-Oxopalmitoyl-CoA (R03991, EC 2.3.1.16). Catalysed by acetyl-CoA acyltransferase 1: J7337_004058, J7337_006233, J7337_008172, J7337_010935, J7337_011283, J7337_011709.
(5) Tetradecanoyl-CoA => trans-Tetradec-2-enoyl-CoA. Tetradecanoyl-CoA + FAD <=> trans-Tetradec-2-enoyl-CoA + FADH2 (R03990, EC 1.3.3.6, 1.3.8.7). Catalysed by acyl-CoA oxidase: J7337_007312; acyl-CoA dehydrogenase: J7337_001979, J7337_006843, J7337_010042.
(6) trans-Tetradec-2-enoyl-CoA <=> (S)-3-Hydroxytetradecanoyl-CoA. (S)-3-Hydroxytetradecanoyl-CoA <=> trans-Tetradec-2-enoyl-CoA + H2O (R04740, EC 4.2.1.17). Catalysed by enoyl-CoA hydratase: J7337_002472, J7337_003171, J7337_007463, J7337_012822.
(7) (S)-3-Hydroxytetradecanoyl-CoA <=> 3-Oxotetradecanoyl-CoA. (S)-3-Hydroxytetradecanoyl-CoA + NAD+ <=> 3-Oxotetradecanoyl-CoA + NADH (R04739, EC 1.1.1.35). Catalysed by 3-hydroxyacyl-CoA dehydrogenase: J7337_010559.
(8) 3-Oxotetradecanoyl-CoA <=> Lauroyl-CoA + Acetyl-CoA. Lauroyl-CoA + Acetyl-CoA <=> CoA + 3-Oxotetradecanoyl-CoA (R03858, EC 2.3.1.16). Catalysed by acetyl-CoA acyltransferase 1: J7337_004058, J7337_006233, J7337_008172, J7337_010935, J7337_011283, J7337_011709.
(9) Lauroyl-CoA => 2-trans-Dodecenoyl-CoA. Lauroyl-CoA + FAD <=> 2-trans-Dodecenoyl-CoA + FADH2 (R03857, EC 1.3.3.6, 1.3.8.7). Catalysed by acyl-CoA oxidase: J7337_007312; acyl-CoA dehydrogenase: J7337_001979, J7337_006843, J7337_010042.
(10) 2-trans-Dodecenoyl-CoA <=> (S)-3-Hydroxydodecanoyl-CoA. (S)-3-Hydroxydodecanoyl-CoA <=> 2-trans-Dodecenoyl-CoA + H2O (R04170, EC 4.2.1.17). Catalysed by enoyl-CoA hydratase: J7337_002472, J7337_003171, J7337_007463, J7337_012822.
(11) (S)-3-Hydroxydodecanoyl-CoA <=> 3-Oxododecanoyl-CoA. (S)-3-Hydroxydodecanoyl-CoA + NAD+ <=> 3-Oxododecanoyl-CoA + NADH + H+ (R04741, EC 1.1.1.35). Catalysed by 3-hydroxyacyl-CoA dehydrogenase: J7337_010559.
(12) 3-Oxododecanoyl-CoA <=> Decanoyl-CoA + Acetyl-CoA. Decanoyl-CoA + Acetyl-CoA <=> CoA + 3-Oxododecanoyl-CoA (R04742, EC 2.3.1.16). Catalysed by acetyl-CoA acyltransferase 1: J7337_004058, J7337_006233, J7337_008172, J7337_010935, J7337_011283, J7337_011709.
(13) Decanoyl-CoA => trans-Dec-2-enoyl-CoA. Decanoyl-CoA + FAD <=> trans-Dec-2-enoyl-CoA + FADH2 (R04754, EC 1.3.3.6, 1.3.8.7). Catalysed by acyl-CoA oxidase: J7337_007312; acyl-CoA dehydrogenase: J7337_001979, J7337_006843, J7337_010042.
(14) trans-Dec-2-enoyl-CoA <=> (S)-Hydroxydecanoyl-CoA. (S)-Hydroxydecanoyl-CoA <=> trans-Dec-2-enoyl-CoA + H2O (R04744, EC 4.2.1.17). Catalysed by enoyl-CoA hydratase: J7337_002472, J7337_003171, J7337_007463, J7337_012822.
(15) (S)-Hydroxydecanoyl-CoA <=> 3-Oxodecanoyl-CoA. (S)-Hydroxydecanoyl-CoA + NAD+ <=> 3-Oxodecanoyl-CoA + NADH + H+ (R04743, EC 1.1.1.35). Catalysed by 3-hydroxyacyl-CoA dehydrogenase: J7337_010559.
(16) 3-Oxodecanoyl-CoA <=> Octanoyl-CoA + Acetyl-CoA. Octanoyl-CoA + Acetyl-CoA <=> CoA + 3-Oxodecanoyl-CoA (R03778, EC 2.3.1.16). Catalysed by acetyl-CoA acyltransferase 1: J7337_004058, J7337_006233, J7337_008172, J7337_010935, J7337_011283, J7337_011709.
(17) Octanoyl-CoA => trans-Oct-2-enoyl-CoA. Octanoyl-CoA + FAD <=> trans-Oct-2-enoyl-CoA + FADH2 (R03777, EC 1.3.3.6, 1.3.8.7). Catalysed by acyl-CoA oxidase: J7337_007312; acyl-CoA dehydrogenase: J7337_001979, J7337_006843, J7337_010042.
(18) trans-Oct-2-enoyl-CoA <=> (S)-3-Hydroxyoctanoyl-CoA. (S)-3-Hydroxyoctanoyl-CoA <=> trans-Oct-2-enoyl-CoA + H2O (R04746, EC 4.2.1.17). Catalysed by enoyl-CoA hydratase: J7337_002472, J7337_003171, J7337_007463, J7337_012822.
(19) (S)-3-Hydroxyoctanoyl-CoA <=> 3-Oxooctanoyl-CoA. (S)-3-Hydroxyoctanoyl-CoA + NAD+ <=> 3-Oxooctanoyl-CoA + NADH + H+ (R04745, EC 1.1.1.35). Catalysed by 3-hydroxyacyl-CoA dehydrogenase: J7337_010559.
(20) 3-Oxooctanoyl-CoA <=> Hexanoyl-CoA + Acetyl-CoA. Hexanoyl-CoA + Acetyl-CoA <=> CoA + 3-Oxooctanoyl-CoA (R04747, EC 2.3.1.16). Catalysed by acetyl-CoA acyltransferase 1: J7337_004058, J7337_006233, J7337_008172, J7337_010935, J7337_011283, J7337_011709.
(21) Hexanoyl-CoA => trans-Hex-2-enoyl-CoA. Hexanoyl-CoA + FAD <=> trans-Hex-2-enoyl-CoA + FADH2 (R04751, EC 1.3.3.6, 1.3.8.5, 1.3.8.7). Catalysed by acyl-CoA oxidase: J7337_007312; acyl-CoA dehydrogenase: J7337_001979, J7337_006843, J7337_010042; short-chain 2-methylacyl-CoA dehydrogenase: J7337_004516.
(22) trans-Hex-2-enoyl-CoA <=> (S)-Hydroxyhexanoyl-CoA. (S)-Hydroxyhexanoyl-CoA <=> trans-Hex-2-enoyl-CoA + H2O (R04749, EC 4.2.1.17). Catalysed by enoyl-CoA hydratase: J7337_002472, J7337_003171, J7337_007463, J7337_012822.
(23) (S)-Hydroxyhexanoyl-CoA <=> 3-Oxohexanoyl-CoA. (S)-Hydroxyhexanoyl-CoA + NAD+ <=> 3-Oxohexanoyl-CoA + NADH + H+ (R04748, EC 1.1.1.35). Catalysed by 3-hydroxyacyl-CoA dehydrogenase: J7337_010559.
(24) 3-Oxohexanoyl-CoA <=> Butanoyl-CoA + Acetyl-CoA. Acetyl-CoA + Butanoyl-CoA <=> CoA + 3-Oxohexanoyl-CoA (R01177, EC 2.3.1.16, 2.3.1.9). Catalysed by acetyl-CoA C-acetyltransferase: ERG10 (J7337_003800), J7337_004702; acetyl-CoA acyltransferase 1: J7337_004058, J7337_006233, J7337_008172, J7337_010935, J7337_011283, J7337_011709.
(25) Butanoyl-CoA => Crotonoyl-CoA. Butanoyl-CoA + FAD <=> FADH2 + Crotonoyl-CoA (R01175, EC 1.3.3.6, 1.3.8.7). Catalysed by acyl-CoA oxidase: J7337_007312; acyl-CoA dehydrogenase: J7337_001979, J7337_006843, J7337_010042; short-chain 2-methylacyl-CoA dehydrogenase: J7337_004516.
(26) Crotonoyl-CoA <=> (S)-3-Hydroxybutanoyl-CoA. (S)-3-Hydroxybutanoyl-CoA <=> Crotonoyl-CoA + H2O (R03026, EC 4.2.1.17). Catalysed by enoyl-CoA hydratase: J7337_002472, J7337_003171, J7337_007463, J7337_012822.
(27) (S)-3-Hydroxybutanoyl-CoA <=> Acetoacetyl-CoA. (S)-3-Hydroxybutanoyl-CoA + NAD+ <=> Acetoacetyl-CoA + NADH + H+ (R01975, EC 1.1.1.35). Catalysed by 3-hydroxyacyl-CoA dehydrogenase: J7337_010559.
(28) Acetoacetyl-CoA <=> Acetyl-CoA. 2 Acetyl-CoA <=> CoA + Acetoacetyl-CoA (R00238, EC 2.3.1.16, 2.3.1.9). Catalysed by acetyl-CoA C-acetyltransferase: ERG10, J7337_004702; acetyl-CoA acyltransferase 1: J7337_004058, J7337_006233, J7337_008172, J7337_010935, J7337_011283, J7337_011709.

Further reactions
- Hexadecanoic acid <=> Palmitoyl-CoA. ATP + Hexadecanoic acid + CoA <=> AMP + Palmitoyl-CoA + Diphosphate (R01280, EC 6.2.1.3). Catalysed by long-chain-fatty-acid---CoA ligase: J7337_000463, J7337_008569, J7337_013568.
- Glutaryl-CoA => Crotonoyl-CoA. Glutaryl-CoA + FAD <=> FADH2 + Crotonoyl-CoA + CO2 (R02487, EC 1.3.8.6). Catalysed by glutaryl-CoA dehydrogenase: J7337_009875.
- cis,cis-3,6-Dodecadienoyl-CoA <=> trans,cis-Lauro-2,6-dienoyl-CoA (R04756, EC 5.3.3.8). Catalysed by Delta3-Delta2-enoyl-CoA isomerase: J7337_009597.
- Primary alcohol <=> Aldehyde. Primary alcohol + NAD+ <=> Aldehyde + NADH + H+ (R00623, EC 1.1.1.1). Catalysed by S-(hydroxymethyl)glutathione dehydrogenase / alcohol dehydrogenase: FDH1 (J7337_005828); alcohol dehydrogenase, propanol-preferring: J7337_003372, J7337_004902, J7337_006266, J7337_006344, J7337_006383, J7337_007298, J7337_007965, J7337_009068, ADH1_1 (J7337_009929), ADH1_2 (J7337_010504), J7337_011251, J7337_012718.
- Aldehyde <=> Fatty acid. Aldehyde + NAD+ + H2O <=> Fatty acid + NADH + H+ (R00631, EC 1.2.1.3). Catalysed by aldehyde dehydrogenase (NAD+): J7337_001139, CLAH10 (J7337_001390), J7337_001798, J7337_005011, J7337_006386, J7337_006438, J7337_007322, J7337_008069, J7337_009067, J7337_009161, J7337_010574, J7337_011652.
- Fatty acid => alpha-Hydroxy fatty acid. [Reduced NADPH---hemoprotein reductase] + Fatty acid + Oxygen <=> alpha-Hydroxy fatty acid + [Oxidized NADPH---hemoprotein reductase] + H2O (R04121, EC 1.14.14.1). Catalysed by cytochrome P450 / NADPH-cytochrome P450 reductase: J7337_003379, J7337_010168, J7337_010721.

Compounds on the reference map, across all species
CoA; Acetyl-CoA; Aldehyde; Butanoyl-CoA; Palmitoyl-CoA; Fatty acid; Primary alcohol; Acyl-carrier protein; Hexadecanoic acid; Acetoacetyl-CoA; Reduced rubredoxin; Oxidized rubredoxin; Glutarate; Hexadecanal; Glutaryl-CoA; Long-chain fatty acid; 1-Hexadecanol; Crotonoyl-CoA; (S)-3-Hydroxybutanoyl-CoA; Alkane; Lauroyl-CoA; Octanoyl-CoA; Tetradecanoyl-CoA; L-Palmitoylcarnitine; 2-trans-Dodecenoyl-CoA; omega-Hydroxy fatty acid; (R)-3-Hydroxybutanoyl-CoA; alpha-Hydroxy fatty acid; (S)-3-Hydroxyhexadecanoyl-CoA; 3-Oxopalmitoyl-CoA; (S)-3-Hydroxytetradecanoyl-CoA; 3-Oxotetradecanoyl-CoA; (S)-3-Hydroxydodecanoyl-CoA; 3-Oxododecanoyl-CoA; (S)-Hydroxydecanoyl-CoA; 3-Oxodecanoyl-CoA; (S)-3-Hydroxyoctanoyl-CoA; 3-Oxooctanoyl-CoA; (S)-Hydroxyhexanoyl-CoA; 3-Oxohexanoyl-CoA; Hexanoyl-CoA; trans-Hex-2-enoyl-CoA; trans-Hexadec-2-enoyl-CoA; trans-Tetradec-2-enoyl-CoA; Decanoyl-CoA; trans-Dec-2-enoyl-CoA; trans-Oct-2-enoyl-CoA; trans,cis-Lauro-2,6-dienoyl-CoA; cis,cis-3,6-Dodecadienoyl-CoA; Long-chain acyl-[acyl-carrier protein]

Modules complete in this genome
- beta-Oxidation, acyl-CoA synthesis (M00086)
- beta-Oxidation (M00087)

Related pathways
- Citrate cycle (TCA cycle); Fatty acid biosynthesis; Fatty acid elongation; Glycerolipid metabolism; Glyoxylate and dicarboxylate metabolism; Butanoate metabolism
